Arginine biosynthesis in Stappia indica PHM037

Genome GCF_009789575.1 (Alphaproteobacteria); 11 of 12 orthologous groups present.

- ArgA, N-acetylglutamate synthase (COG1246; EC 2.3.1.1): GH266_RS16750 (WP_158194841.1, 312 aa)
- ArgJ, Glutamate N-acetyltransferase (ornithine transacetylase) (COG1364; EC 2.3.1.1;EC 2.3.1.35): GH266_RS11030 (WP_158193947.1, 410 aa)
- ArgB, N-acetylglutamate kinase (COG0548; EC 2.7.2.8): GH266_RS17160 (WP_209001475.1, 295 aa)
- ArgC, N-acetyl-gamma-glutamylphosphate reductase (COG0002; EC 1.2.1.38): GH266_RS11945 (WP_158194105.1, 316 aa)
- ArgD, Acetylornithine aminotransferase (COG4992; EC 2.6.1.11;EC 2.6.1.17): GH266_RS00685 (WP_244953863.1, 401 aa), GH266_RS18975 (WP_158195222.1, 399 aa)
- ArgE, Acetylornithine deacetylase (COG0624; EC 3.5.1.16): GH266_RS02345 (WP_199270427.1, 377 aa), GH266_RS03965 (WP_158192743.1, 438 aa), GH266_RS08150 (WP_199270473.1, 387 aa), GH266_RS08555 (WP_244953797.1, 471 aa), GH266_RS09040 (WP_199270487.1, 427 aa), GH266_RS10740 (WP_158193903.1, 386 aa), GH266_RS13980 (WP_158194369.1, 416 aa), GH266_RS14190 (WP_158194402.1, 424 aa), GH266_RS17105 (WP_244953706.1, 390 aa), GH266_RS20765 (WP_158195535.1, 376 aa), GH266_RS20990 (WP_158195572.1, 463 aa), GH266_RS21670 (WP_158195688.1, 388 aa), GH266_RS21775 (WP_158195707.1, 423 aa)
- CarA, Carbamoylphosphate synthase small subunit (COG0505; EC 6.3.5.5): GH266_RS07210 (WP_158193291.1, 403 aa)
- CarB, Carbamoylphosphate synthase large subunit (COG0458; EC 6.3.5.5): GH266_RS07230 (WP_158193293.1, 1104 aa)
- ArgF, Ornithine carbamoyltransferase (COG0078; EC 2.1.3.3): GH266_RS18980 (WP_158195223.1, 310 aa)
- ArgG, Argininosuccinate synthase (COG0137; EC 6.3.4.5): GH266_RS12880 (WP_120269978.1, 406 aa)
- ArgH, Argininosuccinate lyase (COG0165; EC 4.3.2.1): GH266_RS11735 (WP_158194066.1, 465 aa)
Not found in this genome: ArgD (COG0160)
